Organism: Ricinus communis
Source: CastorbeanCyc enzyme list, placed on PMN pathways by enzyme name (computationally predicted pathway/genome database)

Reaction steps:
1. H+ + L-serine + palmitoyl-CoA => CO2 + 3-dehydrosphinganine + coenzyme A (EC 2.3.1.50)
   enzyme: serine palmitoyltransferase, encoded by 29983.T000204, 30131.T000012, 30147.T000702
2. 3-dehydrosphinganine + NADPH + H+ => sphinganine + NADP+ (EC 1.1.1.102)
   enzyme: 3-ketodihydrosphingosine reductase, encoded by 29844.T000184
3. sphinganine + an acyl-CoA => a dihydroceramide + coenzyme A + H+ (EC 2.3.1.24)
   no enzyme is linked to this step in the database
4. a dihydroceramide + a sterol 3-glucoside => a β-D-glucosyl-N-acylsphinganine + a sterol (EC 2.4.1)
   no enzyme is linked to this step in the database
5. UDP-α-D-glucose + a dihydroceramide => a β-D-glucosyl-N-acylsphinganine + UDP + H+ (EC 2.4.1.80)
   enzyme: Ceramide glucosyltransferase, encoded by 29912.T000157
   follows step 3
6. a β-D-glucosyl-N-acylsphinganine + dioxygen + 2 ferrocytochrome b5 + 2 H+ => a β-D-glucosyl-N-acylsphingosine + 2 ferricytochrome b5 + 2 H2O (EC 1.14.19.17)
   no enzyme is linked to this step in the database
   follows step 4
7. a dihydroceramide + dioxygen + 2 ferrocytochrome b5 + 2 H+ => a (C18)-phytoceramide + H2O + 2 ferricytochrome b5 (EC 1.14.18.5)
   enzyme: sphingolipid 4-monooxygenase, encoded by 28644.T000030, 29813.T000027
   follows step 3
8. a (C18)-phytoceramide + dioxygen + 2 ferrocytochrome b5 + 2 H+ => an (8E)-4-hydroxysphing-8-enine ceramide + 2 ferricytochrome b5 + 2 H2O (EC 1.14.19.29)
   enzyme: ceramide II desaturase, encoded by 29794.T000007
9. a dihydroceramide + ATP => a dihydroceramide 1-phosphate + ADP + H+ (EC 2.7.1.138)
   enzyme: Ceramide kinase, encoded by 30147.T000535
   follows step 3
10. a dihydroceramide + dioxygen + 2 ferrocytochrome b5 + 2 H+ => a (2'R)-2'-hydroxydihydroceramide + 2 ferricytochrome b5 + H2O (EC 1.14.18.7)
   no enzyme is linked to this step in the database
   follows step 3
11. a 1-phosphatidyl-1D-myo-inositol + a dihydroceramide => an inositol phosphodihydroceramide + a 1,2-diacyl-sn-glycerol (EC 2.7.1)
   enzyme: inositolphosphorylceramide synthase, encoded by 27798.T000036, 29751.T000035
   follows step 3
12. sphinganine + ATP => H+ + sphinganine 1-phosphate + ADP (EC 2.7.1.91)
   enzyme: sphinganine kinase, encoded by 29933.T000037, 30128.T000204, 30131.T000449
   follows step 2
13. sphinganine + dioxygen + 2 ferrocytochrome b5 + 2 H+ => phytosphingosine + H2O + 2 ferricytochrome b5 (EC 1.14.18.5)
   no enzyme is linked to this step in the database
   follows step 2

Genes (14): 29983.T000204, 30131.T000012, 30147.T000702, 29844.T000184, 29912.T000157, 28644.T000030, 29813.T000027, 29794.T000007, 30147.T000535, 27798.T000036, 29751.T000035, 29933.T000037, 30128.T000204, 30131.T000449

The pathway described above is: sphingolipid biosynthesis (plants)

Identifier: PWY-5129
Synonyms: ceramide biosynthesis (plants)
Pathway class: Sphingolipid Biosynthesis
Evidence in the reference record: computational

Summary (from the reference record of this pathway):
General Background Sphingolipids are ubiquitous components of eukaryotic cells. They are composed of a long-chain base (amino alcohol), an amide linked fatty acyl chain, and a polar head. The predominant long-chain bases in plants are C18 amino alcohols, with sphinganine, 4-hydroxysphinganine, and 4-hydroxy-8-sphingenine being the prevalent long-chain bases. Whilst, the prevalent long-chain bases of many mammalian sphingolipids, sphingosine (4-sphingenine), is found only in trace amounts in plants. The predominant fatty acyl chains in plants are alpha-hydroxy fatty acids, with saturated C22 to C26 hydroxy fatty acyl chains, especially 2-hydroxylignoceric acid, are the most common ones. Ceramide (without a polar head group), glucosylceramide, and derivatives of inositolphosphorylceramide are the predominant plant sphingolipids. Sphingomyelin, which has phosphocholine as the polar head group and is the major phosphosphingolipid in animals, has not been detected in plants. On the other hand, yeast contains exclusively inositolphosphorylceramides. Species- and tissue-specific diversity of the long-chain base and fatty acyl chain exists in plant glucosylceramides. In general, seed glucosylceramides are enriched with dihydroxy long-chain bases and C16 to C20 saturated hydroxy fatty acids. In contrast, leaves are enriched with trihydroxy long-chain bases and very long-chain (C20 to C26) saturated and monoenoic hydroxy fatty acids. Monoenoic hydroxyl fatty acids are predominantly found in glucosylceramides from cold hardy crops and Arabidopsis. It is estimated that sphingolipids account for up to 10% of total lipids in plants. Glucosylceramide is the major sphingolipid. It is a significant lipid component of the plant cell plasma and tonoplast. While our knowledge of sphingolipid functions are mainly learned from studies in mammals and yeast, plant sphingolipids are thought to serve as membrane structural components and signal molecules. About This Pathway Two mechanisms were shown for ceramide formation via condensation of a fatty acyl group with the amino group of a long chain base. One utilizes acyl-CoAs and is catalyzed by sphinganine N-acyltransferase, the other uses free fatty acids by ceramide synthase. The sphinganine N-acyltransferase route is most likely the major route in plants. The relative activity of sphinganine N-acyltransferase using acyl-CoA of varying chain length from 16 to 24 carbons parallel the distribution of fatty acyl chains in glucosylceramides from different plant sources. It suggests that sphinganine N-acyltransferase plays a key role in determining the respective acyl chain composition of naturally occurring plant glucosylceramides. Although hydroxylation of the long chain base can occur with free sphinganine, hydroxylation and desaturation of long chain bases, as well as alpha-hydroxylation of fatty acyl chains, occur primarily after the formation of ceramides.
